Organism: Methanobrevibacter gottschalkii DSM 11977. Proteins placed by automatic annotation (unreviewed entries).

Sub-pathway: methane from methyl-coenzyme M
Step 1 of 1: coenzyme-B sulfoethylthiotransferase (EC 2.8.4.1). Genes: EDC42_1010 (A0A3N5B261), EDC42_1011 (A0A3N5B314), EDC42_1013 (A0A3N5B3M9), EDC42_0157 (A0A3N5B4N1), EDC42_0158 (A0A3N5B5S6), EDC42_0161 (A0A3N5BAZ3)
  coenzyme B + methyl-coenzyme M = coenzyme M-coenzyme B heterodisulfide + methane [RHEA:12532]

Pathway: methyl-coenzyme M reduction (one-carbon metabolism) in Methanobrevibacter gottschalkii DSM 11977.
